L-cysteine biosynthesis in Zygotorulaspora mrakii

Class: Amino-acid biosynthesis. Proteins placed by automatic annotation (unreviewed entries).

Sub-pathway: L-cysteine from L-homocysteine and L-serine
Step 1 of 2: cystathionine beta-synthase (EC 4.2.1.22). Genes: HG535_0B05670 (A0A7H9AZK6)
  L-homocysteine + L-serine = L,L-cystathionine + H2O [RHEA:10112]
